Archaeosine-tRNA biosynthesis in Pyrobaculum oguniense TE7

Class: tRNA modification. Proteins placed by automatic annotation (unreviewed entries).

Member: tRNA-guanine(15) transglycosylase (EC 2.4.2.48). Genes: tgtA (Pogu_2457, H6QDL3)
  guanosine(15) in tRNA + 7-cyano-7-carbaguanine = 7-cyano-7-carbaguanosine(15) in tRNA + guanine [RHEA:43164]
